Carbohydrate-active enzymes of one genome, by CAZy family (locus or protein name [GenBank protein]).
Glycoside Hydrolases (GH) in 68 proteins; GlycosylTransferases (GT) in 42 proteins; Carbohydrate Esterases (CE) in 3 proteins; Carbohydrate-Binding Modules (CBM) in 10 proteins

GH1 (6): ESA_00429 [ABU75726.1]; ESA_00466 [ABU75762.1]; ESA_02024 [ABU77277.1]; ESA_02546 [ABU77791.1]; b-(6 phospho)-glucosidase (ESA_02547) [ABU77792.1]; ESA_03407 [ABU78625.1]
GH2 (2): ESA_01827 [ABU77081.1]; ESA_02977 [ABU78206.1]
GH3 (3): ESA_01107 [ABU76375.1]; ESA_02100 [ABU77349.1]; ESA_02237 [ABU77486.1]
GH4 (3): ESA_00735 [ABU76012.1]; ESA_02108 [ABU77357.1]; ESA_03956 [ABU79142.1]
GH8 (1): ESA_04206 [ABU79386.1]
GH13 (7): ESA_00263 [ABU75564.1]; ESA_01602 [ABU76856.1]; ESA_01888 [ABU77142.1]; ESA_02709 [ABU77941.1]; ESA_02710 [ABU77942.1]; ESA_04156 [ABU79337.1]; ESA_pESA3p05541 [ABU79738.1]
GH15 (1): ESA_02968 (fragment) [ABU78197.1]
GH18+CBM5 (1): ESA_03317 [ABU78538.1]
GH19 (1): ESA_01019 [ABU76288.1]
GH19+CBM73 (1): ESA_03154 [ABU78377.1]
GH20 (1): ESA_02655 [ABU77895.1]
GH23 (4): ESA_00328 [ABU75627.1]; ESA_00703 [ABU75981.1]; ESA_01475 [ABU76733.1]; ESA_03346 [ABU78567.1]
GH23+CBM50+CBM50 (1): ESA_03128 [ABU78355.1]
GH24 (4): ESA_01625 [ABU76879.1]; ESA_02747 [ABU77979.1]; ESA_03062 [ABU78291.1]; ESA_02309 [ABU77558.1]
GH31 (3): ESA_02513 [ABU77758.1]; ESA_04054 [ABU79235.1]; ESA_04154 [ABU79335.1]
GH32 (1): ESA_03528 [ABU78743.1]
GH36 (1): ESA_03854 [ABU79040.1]
GH37 (2): ESA_01479 [ABU76737.1]; ESA_01826 [ABU77080.1]
GH38 (2): ESA_02616 [ABU77856.1]; ESA_03304 [ABU78525.1]
GH42 (1): ESA_03417 [ABU78635.1]
GH43 (1): ESA_03227 [ABU78449.1]
GH51 (1): ESA_01942 [ABU77196.1]
GH53 (1): ESA_03418 [ABU78636.1]
GH65 (1): ESA_01648 [ABU76902.1]
GH73 (2): ESA_02266 [ABU77515.1]; ESA_04157 [ABU79338.1]
GH77 (1): ESA_04322 [ABU79501.1]
GH102 (1): ESA_00497 [ABU75790.1]
GH103 (1): ESA_00565 [ABU75855.1]
GH105 (1): ESA_01358 [ABU76618.1]
GH108 (1): ESA_03320 [ABU78541.1]
GH127 (1): ESA_03870 [ABU79056.1]
GH186 (2): ESA_02297 [ABU77546.1]; ESA_01717 [ABU76971.1]
GHnc (3): ESA_pESA2p06578 [ABU79611.1]; ESA_03952 [ABU79138.1]; ESA_02247 [ABU77496.1]
GT1 (1): ESA_00345 [ABU75644.1]
GT2 (13): ESA_01159 [ABU76426.1]; ESA_01163 [ABU76430.1]; ESA_01184 [ABU76451.1]; ESA_01188 [ABU76455.1]; ESA_01833 [ABU77087.1]; ESA_02296 [ABU77545.1]; ESA_03027 [ABU78256.1]; ESA_03356 + ESA_03355 [ABU78576.1]; ESA_04098 [ABU79279.1]; ESA_04102 [ABU79283.1]; ESA_04112 [ABU79293.1]; ESA_04142 [ABU79323.1]; ESA_04204 [ABU79384.1]
GT4 (5): ESA_01161 [ABU76428.1]; ESA_01168 [ABU76435.1]; ESA_01174 [ABU76441.1]; ESA_04104 [ABU79285.1]; ESA_04105 [ABU79286.1]
GT5 (1): ESA_04312 [ABU79491.1]
GT9 (3): ESA_04106 [ABU79287.1]; ESA_04107 [ABU79288.1]; ESA_04108 [ABU79289.1]
GT19 (1): ESA_03159 [ABU78382.1]
GT20 (1): ESA_01335 [ABU76595.1]
GT26 (1): ESA_03765 [ABU78957.1]
GT28 (1): ESA_03248 [ABU78470.1]
GT30 (1): ESA_04099 [ABU79280.1]
GT35 (2): ESA_04313 [ABU79492.1]; ESA_04321 [ABU79500.1]
GT41 (1): ESA_01290 [ABU76552.1]
GT51 (4): ESA_00738 [ABU76015.1]; ESA_03191 [ABU78413.1]; ESA_03600 [ABU78811.1]; ESA_04345 [ABU79524.1]
GT56 (1): ESA_03767 [ABU78959.1]
GT107+GT107 (1): ESA_03352 [ABU78573.1]
GT112 (1): ESA_02085 [ABU77335.1]
GT119 (2): ESA_02693 [ABU77925.1]; ESA_03249 [ABU78471.1]
GT120 (1): ESA_03766 [ABU78958.1]
GTnc (1): ESA_03038 [ABU78267.1]
CE8 (1): ESA_02576 [ABU77821.1]
CE9 (1): ESA_02662 [ABU77902.1]
CE11 (1): ESA_03242 [ABU78464.1]
CBM34+GH13 (1): ESA_02901 [ABU78130.1]
CBM48+GH13 (3): ESA_04310 [ABU79489.1]; ESA_pESA3p05540 [ABU79737.1]; ESA_pESA3p05542 [ABU79739.1]
CBM50 (1): ESA_01369 [ABU76629.1]
CBM96 (1): ESA_00224 [ABU75525.1]
CBMnc+GH13 (1): ESA_04309 [ABU79488.1]

The entry described above is Cronobacter sakazakii ATCC BAA-894.